Alanine, aspartate and glutamate metabolism in Gulosibacter hominis
Subsystem of 2770504.3 (emmamglass/ProbioticsAndWomensHealth), a genome-scale metabolic model of Gulosibacter hominis. It holds 18 reactions and 27 genes.
The model file names no subsystems; reactions are grouped by the subsystem or pathway that their identifiers have in BiGG, VMH, KEGG or MetaCyc, so a group may be only a fragment of its pathway.
Gene identifiers with a prefix, such as ltr:EVS81_11555, appear to be sequence matches in KEGG and can belong to other species.

1. (S)-1-Pyrroline-5-Carboxylate:Nadp+ Oxidoreductase, EC 1.5.1.12
   2 H2O + NADP + 1-Pyrroline-5-carboxylate <-> NADPH + L-Glutamate + H+  (cytosol)
   Genes: ltr:EVS81_11555 or lse:F1C12_13545

2. Glutamate-Ammonia Ligase, EC 6.3.1.2
   ATP + NH3 + L-Glutamate -> L-Glutamine + ADP + Phosphate + H+  (cytosol)
   Genes: orz:FNH13_14755 or mio:AOA12_11315 or cum:NI26_07165

3. GOGAT, EC 1.4.1.13
   NADP + 2 L-Glutamate <-> NADPH + 2-Oxoglutarate + L-Glutamine + H+  (cytosol)
   Genes: cceu:CBR64_19285

4. Glutamate Dehydrogenase 2, EC 1.4.1.3, 1.4.1.4
   H2O + NADP + L-Glutamate <-> NADPH + NH3 + 2-Oxoglutarate + H+  (cytosol)
   Genes: cceu:CBR64_19285 or kfv:AS188_14605

5. 2-Oxoglutaramate amidohydrolase, EC 3.5.1.-, 3.5.1.111, 3.5.1.3
   2-Oxoglutaramate + H2O <-> NH3 + 2-Oxoglutarate  (cytosol)
   Genes: pvo:PVOR_13879 or hgn:E6W36_08880

6. 2-oxoglutarate-glutamate aminotransferase, EC 2.6.1.1
   2-Oxoglutarate + L-Aspartate <-> L-Glutamate + Oxaloacetate  (cytosol)
   Genes: leu:Leucomu_01430

7. 1-Pyrroline-5-Carboxylate Dehydrogenase, EC 1.5.1.12
   2 H2O + NAD + 1-Pyrroline-5-carboxylate <-> NADH + L-Glutamate + H+  (cytosol)
   Genes: ltr:EVS81_11555 or lse:F1C12_13545

8. Glucosamine--Fructose-6-Phosphate Aminotransferase (Isomerizing), EC 2.6.1.16
   L-Glutamine + D-fructose-6-phosphate <-> L-Glutamate + D-Glucosamine phosphate  (cytosol)
   Genes: red:roselon_00100 or mwa:E4K62_03340

9. Gaba Transaminase, EC 2.6.1.19
   GABA + 2-Oxoglutarate <-> L-Glutamate + 4-Oxobutanoate  (cytosol)
   Genes: orz:FNH13_14770 or rey:O5Y_02780

10. Succinate-Semialdehyde Dehydrogenase (Nad(P)+), EC 1.2.1.16, 1.2.1.79
   4-Oxobutanoate + H2O + NADP <-> NADPH + Succinate + 2 H+  (cytosol)
   Genes: huw:FPZ11_15460 or leu:Leucomu_09935 or satk:SA2016_2189 or cgy:CGLY_01530

11. Succinate-semialdehyde dehydrogenase, EC 1.2.1.16, 1.2.1.24
   H2O + NAD + 4-Oxobutanoate <-> NADH + Succinate + 2 H+  (cytosol)
   Genes: huw:FPZ11_15460 or leu:Leucomu_09935 or satk:SA2016_2189 or cgy:CGLY_01530

12. 2-Oxosuccinamate amidohydrolase, EC 3.5.1.-, 3.5.1.3
   2-Oxosuccinamate + H2O <-> NH3 + Oxaloacetate  (cytosol)
   Genes: pvo:PVOR_13879 or hgn:E6W36_08880

13. GLUN, EC 3.5.1.2, 3.5.1.38, 6.3.5.4
   H2O + L-Glutamine -> NH3 + L-Glutamate  (cytosol)
   Genes: rry:C1O28_05330 or haxi:HAALTHF_04080n or agm:DCE93_08115 or mts:MTES_3539

14. AS, EC 6.3.5.4
   H2O + ATP + L-Aspartate + L-Glutamine -> PPi + AMP + L-Glutamate + 2 H+ + L-Asparagine  (cytosol)
   Genes: brr:C1N80_13595

15. ASNN, EC 3.5.1.1, 3.5.1.38
   L-Asparagine + H2O -> NH3 + L-Aspartate  (cytosol)
   Genes: mar:MAE_05540

16. L-Aspartate ammonia-lyase, EC 3.5.1.38, 4.3.1.1
   L-Aspartate <-> NH3 + Fumarate  (cytosol)
   Genes: tes:BW730_00655

17. 2-(Nomega-L-arginino)succinate arginine-lyase (fumarate-forming), EC 4.3.2.1
   L-Argininosuccinate <-> L-Arginine + Fumarate  (cytosol)
   Genes: ria:C7V51_01875

18. ARGSS, EC 6.3.4.5
   ATP + L-Aspartate + Citrulline -> L-Argininosuccinate + PPi + AMP + 2 H+  (cytosol)
   Genes: cub:BJK06_10750